N-acetylneuraminate metabolism in Brevibacterium casei S18

Class: Amino-sugar metabolism. Proteins placed by automatic annotation (unreviewed entries).

Member: N-acylneuraminate cytidylyltransferase (EC 2.7.7.43). Genes: C272_04225 (K9ARR4)
  an N-acylneuraminate + CTP = a CMP-N-acyl-beta-neuraminate + diphosphate [RHEA:11344]
